UDP-alpha-D-glucuronate biosynthesis in Mucilaginibacter aquatilis

Class: Nucleotide-sugar biosynthesis. Proteins placed by automatic annotation (unreviewed entries).

Sub-pathway: UDP-alpha-D-glucuronate from UDP-alpha-D-glucose
Step 1 of 1: UDP-glucose 6-dehydrogenase (EC 1.1.1.22). Genes: GO816_02125 (A0A6I4I8Z1)
  UDP-alpha-D-glucose + 2 NAD(+) + H2O = UDP-alpha-D-glucuronate + 2 NADH + 3 H(+) [RHEA:23596]
